Biosynthesis of various antibiotics - Crateriforma spongiae
KEGG pathway cspn00998
Organism: Crateriforma spongiae (Prokaryotes > Bacteria > Planctomycetota > Crateriforma)
Genes are placed on KEGG's reference pathway by orthology. The organism may not use every step.
Only part of this genome's gene assignments is listed here.
Class: Metabolism > Biosynthesis of other secondary metabolites

Reactions:
  Anthraniloyl-CoA => 2-Methylquinolin-4-ol. Anthraniloyl-CoA + 2 Malonyl-CoA <=> 2-Methylquinolin-4-ol + 3 CO2 + 3 CoA (R12049, EC 2.3.1.-). Catalysed by acyl carrier protein: ACLV6H_22015.
